EMBL GEMs Pseudothermotoga thermarum DSM 5069: Nucleotide Salvage Pathway
Organism: Pseudothermotoga thermarum DSM 5069
76 reactions and 38 genes.
The model file names no subsystems; reactions are grouped by the subsystem or pathway that their identifiers have in BiGG, VMH, KEGG or MetaCyc, so a group may be only a fragment of its pathway.

1. Adenylate kinase (ADK1), EC 2.7.4.3
   AMP + ATP ⇌ 2 ADP  (cytosol)
   Genes: WP_013932030.1

2. Adentylate kinase (GTP) (ADK3), EC 2.7.4.4
   AMP + GTP ⇌ ADP + GDP  (cytosol)
   Genes: WP_013931387.1

3. ATP amine hydrolysis (spontaneous) (ATPHs), EC 3.5.4.18
   ATP + H+ + H2O → ITP + Ammonium  (cytosol)
   Genes: none (spontaneous)

4. Nucleoside-triphosphatase (ITP) (NTP10), EC 3.6.1.5
   H2O + ITP → H+ + IDP + Phosphate  (cytosol)
   Genes: WP_013933029.1

5. Nucleoside triphosphate pyrophosphorylase (itp) (NTPP9), EC 3.6.1.8
   H2O + ITP → H+ + IMP + Diphosphate  (cytosol)
   Genes: WP_013933031.1

6. 5'-nucleotidase (IMP) (NTD11), EC 3.1.3.5
   H2O + IMP → Inosine + Phosphate  (cytosol)
   Genes: WP_013932349.1 or WP_013932850.1

7. Purine-nucleoside phosphorylase (Inosine) (PUNP5), EC 2.4.2.15
   Inosine + Phosphate ⇌ Hypoxanthine + Alpha-D-Ribose 1-phosphate  (cytosol)
   Genes: WP_013932205.1

8. Hypoxanthine phosphoribosyltransferase (Hypoxanthine) (HXPRT), EC 2.4.2.8
   Hypoxanthine + 5-Phospho-alpha-D-ribose 1-diphosphate → IMP + Diphosphate  (cytosol)
   Genes: WP_013931343.1

9. Purine-nucleoside phosphorylase (Adenosine) (PUNP1), EC 2.4.2.1
   Adenosine + Phosphate ⇌ Adenine + Alpha-D-Ribose 1-phosphate  (cytosol)
   Genes: WP_013932205.1

10. Adenine deaminase (ADD), EC 3.5.4.2
   Adenine + H+ + H2O → Hypoxanthine + Ammonium  (cytosol)
   Genes: WP_013932603.1

11. Adenine phosphoribosyltransferase (ADPT), EC 2.4.2.8
   Adenine + 5-Phospho-alpha-D-ribose 1-diphosphate → AMP + Diphosphate  (cytosol)
   Genes: WP_013931654.1

12. Purine-nucleoside phosphorylase (Deoxyadenosine) (PUNP2), EC 2.4.2.1
   Deoxyadenosine + Phosphate ⇌ 2-Deoxy-D-ribose 1-phosphate + Adenine  (cytosol)
   Genes: WP_013932205.1

13. Purine-nucleoside phosphorylase (Deoxyguanosine) (PUNP4), EC 2.4.2.4
   Deoxyguanosine + Phosphate ⇌ 2-Deoxy-D-ribose 1-phosphate + Guanine  (cytosol)
   Genes: WP_013932205.1

14. Thymidine phosphorylase (TMDPP), EC 2.4.2.4
   Phosphate + Thymidine ⇌ 2-Deoxy-D-ribose 1-phosphate + Thymine  (cytosol)
   Genes: WP_013931884.1

15. Guanine phosphoribosyltransferase (GUAPRT), EC 2.4.2.8
   Guanine + 5-Phospho-alpha-D-ribose 1-diphosphate → GMP + Diphosphate  (cytosol)
   Genes: WP_013931654.1

16. Guanylate kinase (GMP:ATP) (GK1), EC 2.7.4.8
   ATP + GMP ⇌ ADP + GDP  (cytosol)
   Genes: WP_013931387.1

17. 5'-nucleotidase (GMP) (NTD9), EC 3.1.3.5
   GMP + H2O → Guanosine + Phosphate  (cytosol)
   Genes: WP_013932349.1 or WP_013932850.1

18. Purine-nucleoside phosphorylase (Guanosine) (PUNP3), EC 2.4.2.15
   Guanosine + Phosphate ⇌ Guanine + Alpha-D-Ribose 1-phosphate  (cytosol)
   Genes: WP_013932205.1

19. Purine-nucleoside phosphorylase (Xanthosine) (PUNP7), EC 2.4.2.1
   Phosphate + Xanthosine ⇌ Alpha-D-Ribose 1-phosphate + Xanthine  (cytosol)

20. Pyrimidine-nucleoside phosphorylase (uracil) (PYNP2r), EC 2.4.2.3
   Phosphate + Uridine ⇌ Alpha-D-Ribose 1-phosphate + Uracil  (cytosol)
   Genes: WP_013932507.1

21. Uracil phosphoribosyltransferase (UPPRT), EC 2.4.2.9
   5-Phospho-alpha-D-ribose 1-diphosphate + Uracil → Diphosphate + UMP  (cytosol)
   Genes: WP_013932089.1 or WP_013932139.1

22. 5'-nucleotidase (UMP) (NTD2), EC 3.1.3.5
   H2O + UMP → Phosphate + Uridine  (cytosol)
   Genes: WP_013932349.1 or WP_013932441.1 or WP_013932850.1

23. Uridine kinase  ATPUridine (URIK1), EC 2.7.1.48
   ATP + Uridine → ADP + H+ + UMP  (cytosol)
   Genes: WP_013932201.1 or WP_013933163.1

24. UMP kinase (UMPK), EC 2.7.4.4
   ATP + UMP ⇌ ADP + UDP  (cytosol)
   Genes: WP_013931637.1 or WP_013931966.1

25. Uridine kinase (GTP:Uridine) (URIK2), EC 2.7.1.48
   GTP + Uridine → GDP + H+ + UMP  (cytosol)
   Genes: WP_013932201.1 or WP_013933163.1

26. Xanthine phosphoribosyltransferase (XPPT), EC 2.4.2.8
   5-Phospho-alpha-D-ribose 1-diphosphate + Xanthine → Diphosphate + Xanthosine 5'-phosphate  (cytosol)
   Genes: WP_013931343.1

27. 5'-nucleotidase (XMP) (NTD10), EC 3.1.3.5
   H2O + Xanthosine 5'-phosphate → Phosphate + Xanthosine  (cytosol)
   Genes: WP_013932349.1 or WP_013932850.1

28. Cytidylate kinase (CMP) (CYTK1), EC 2.7.4.25
   ATP + CMP ⇌ ADP + CDP  (cytosol)
   Genes: WP_013931637.1 or WP_013931966.1

29. Ribonucleoside-diphosphate reductase (CDP) (RNDR3), EC 1.17.4.1
   CDP + Reduced thioredoxin → DCDP + H2O + Oxidized thioredoxin  (cytosol)
   Genes: WP_013931497.1

30. Cytidylate kinase (dCMP) (CYTK2), EC 2.7.4.25
   ATP + DCMP ⇌ ADP + DCDP  (cytosol)
   Genes: WP_013931637.1 or WP_013931966.1

31. Diguanylate cyclase (DGUNC)
   2 GTP → 2 Diphosphate + Cyclic diguanosine monophosphate  (cytosol)
   Genes: WP_013931831.1 or WP_013931970.1 or WP_013932236.1 or WP_013932690.1 or WP_013932716.1 or WP_013932775.1 or WP_013933004.1 or WP_041446457.1

32. GTP diphosphohydrolase (GTPH1), EC 3.6.1.5
   GTP + 2 H2O → GMP + 2 H+ + 2 Phosphate  (cytosol)
   Genes: WP_013932352.1

33. GTP amine hydrolysis (spontaneous) (GTPHs)
   GTP + H+ + H2O → Ammonium + XTP  (cytosol)
   Genes: none (spontaneous)

34. Nucleoside triphosphate pyrophosphorylase (xtp) (NTPP11), EC 3.6.1.66
   H2O + XTP → H+ + Diphosphate + Xanthosine 5'-phosphate  (cytosol)
   Genes: WP_013933031.1

35. Linear diguanylate phosphodiesterase (LDGUNPD)
   H2O + 5-Phosphoguanylyl(3->5)guanosine → 2 GMP + H+  (cytosol)

36. Nucleoside-diphosphate kinase (ATP:UDP) (NDPK2), EC 2.7.4.6
   ATP + UDP ⇌ ADP + UTP  (cytosol)

37. Nucleoside triphosphate pyrophosphorylase (utp) (NTPP8), EC 3.6.1.8
   H2O + UTP → H+ + Diphosphate + UMP  (cytosol)
   Genes: WP_013932082.1

38. Ribonucleoside triphosphate reductase  UTP (RNTR4), EC 1.17.4.2
   Reduced thioredoxin + UTP → DUTP + H2O + Oxidized thioredoxin  (cytosol)
   Genes: WP_013931559.1

39. DUTP diphosphatase (DUTPDP), EC 3.6.1.23
   DUTP + H2O → DUMP + H+ + Diphosphate  (cytosol)
   Genes: WP_013932082.1

40. 5'-nucleotidase (dUMP) (NTD1), EC 3.1.3.89
   DUMP + H2O → Deoxyuridine + Phosphate  (cytosol)
   Genes: WP_013932349.1 or WP_013932441.1

41. Deoxyuridine kinase (ATP:Deoxyuridine) (DURIK1), EC 2.7.1.21
   ATP + Deoxyuridine → ADP + DUMP + H+  (cytosol)
   Genes: WP_013931754.1

42. Uridylate kinase (dUMP) (URIDK2r), EC 2.7.4.9
   ATP + DUMP ⇌ ADP + DUDP  (cytosol)
   Genes: WP_013931637.1 or WP_013931966.1

43. Nicotinate-nucleotide adenylyltransferase (NNATr), EC 2.7.7.18
   ATP + H+ + Nicotinate D-ribonucleotide ⇌ Deamino-NAD+ + Diphosphate  (cytosol)
   Genes: WP_013932917.1

44. 5'-nucleotidase (CMP) (NTD4), EC 3.1.3.91
   CMP + H2O → Cytidine + Phosphate  (cytosol)
   Genes: WP_013932349.1 or WP_013932850.1

45. Cytidine deaminase (CYTD), EC 3.5.4.5
   Cytidine + H+ + H2O → Ammonium + Uridine  (cytosol)
   Genes: WP_013932280.1

46. ATP:cytidine 5'-phosphotransferase (CYTDK1), EC 2.7.1.48
   ATP + Cytidine → ADP + CMP + H+  (cytosol)
   Genes: WP_013933163.1

47. Cytidine kinase (GTP) (CYTDK2), EC 2.7.1.48
   Cytidine + GTP → CMP + GDP + H+  (cytosol)
   Genes: WP_013932201.1 or WP_013933163.1

48. 5'-nucleotidase (AMP) (NTD7), EC 3.1.3.5
   AMP + H2O → Adenosine + Phosphate  (cytosol)
   Genes: WP_013932349.1 or WP_013932850.1

49. Adenosine deaminase (ADA), EC 3.5.4.4
   Adenosine + H+ + H2O → Inosine + Ammonium  (cytosol)
   Genes: WP_013931871.1

50. Adenosine kinase (ADNK1), EC 2.7.1.74
   Adenosine + ATP → ADP + AMP + H+  (cytosol)
   Genes: WP_013933256.1

51. Nucleoside-triphosphatase (GTP) (NTP3), EC 3.6.5.6
   GTP + H2O → GDP + H+ + Phosphate  (cytosol)
   Genes: WP_013933029.1

52. Nucleoside-triphosphatase (CTP) (NTP5), EC 3.6.1.5
   CTP + H2O → CDP + H+ + Phosphate  (cytosol)
   Genes: WP_013933029.1

53. Nucleoside triphosphate pyrophosphorylase (gtp) (NTPP2), EC 3.6.1.8
   GTP + H2O → GMP + H+ + Diphosphate  (cytosol)
   Genes: WP_013932082.1

54. Nucleoside triphosphate pyrophosphorylase (ctp) (NTPP4), EC 3.6.1.8
   CTP + H2O → CMP + H+ + Diphosphate  (cytosol)
   Genes: WP_013932082.1

55. Nucleoside triphosphate pyrophosphorylase (atp) (NTPP6), EC 3.6.1.8
   ATP + H2O → AMP + H+ + Diphosphate  (cytosol)
   Genes: WP_013932082.1

56. Ribonucleoside-diphosphate reductase (ADP) (RNDR1), EC 1.17.4.1
   ADP + Reduced thioredoxin → DADP + H2O + Oxidized thioredoxin  (cytosol)
   Genes: WP_013931497.1

57. Deoxyadenylate kinase (DADK), EC 2.7.4.3
   ATP + DAMP ⇌ ADP + DADP  (cytosol)
   Genes: WP_013931634.1

58. Ribonucleoside-diphosphate reductase (GDP) (RNDR2), EC 1.17.4.1
   GDP + Reduced thioredoxin → DGDP + H2O + Oxidized thioredoxin  (cytosol)
   Genes: WP_013931497.1

59. Nucleoside-diphosphate kinase (ATP:dGDP) (NDPK5), EC 2.7.4.6
   ATP + DGDP ⇌ ADP + DGTP  (cytosol)

60. Nucleoside triphosphate pyrophosphorylase (dgtp) (NTPP1), EC 3.6.1.19
   DGTP + H2O → DGMP + H+ + Diphosphate  (cytosol)
   Genes: WP_013932082.1

61. 5'-nucleotidase (dGMP) (NTD8), EC 3.1.3.89
   DGMP + H2O → Deoxyguanosine + Phosphate  (cytosol)
   Genes: WP_013932349.1

62. Ribonucleoside-diphosphate reductase (UDP) (RNDR4), EC 1.17.4.1
   Reduced thioredoxin + UDP → DUDP + H2O + Oxidized thioredoxin  (cytosol)
   Genes: WP_013931497.1

63. Ribonucleoside-diphosphate reductase (UDP) (glutaredoxin) (RNDR4b)
   Glutaredoxin (reduced) + UDP → DUDP + Glutaredoxin (oxidized) + H2O  (cytosol)

64. Ribonucleoside triphosphate reductase  ATP (RNTR1), EC 1.17.4.2
   ATP + Reduced thioredoxin → DATP + H2O + Oxidized thioredoxin  (cytosol)
   Genes: WP_013931559.1

65. Nucleoside triphosphate pyrophosphorylase (datp) (NTPP5), EC 3.6.1.19
   DATP + H2O → DAMP + H+ + Diphosphate  (cytosol)
   Genes: WP_013932082.1

66. 5'-nucleotidase (dAMP) (NTD6), EC 3.1.3.89
   DAMP + H2O → Deoxyadenosine + Phosphate  (cytosol)
   Genes: WP_013932349.1

67. Ribonucleoside triphosphate reductase  GTP (RNTR2), EC 1.17.4.2
   GTP + Reduced thioredoxin → DGTP + H2O + Oxidized thioredoxin  (cytosol)
   Genes: WP_013931559.1

68. Ribonucleoside triphosphate reductase  CTP (RNTR3), EC 1.17.4.2
   CTP + Reduced thioredoxin → DCTP + H2O + Oxidized thioredoxin  (cytosol)
   Genes: WP_013931559.1

69. Nucleoside triphosphate pyrophosphorylase (dctp) (NTPP3), EC 3.6.1.65
   DCTP + H2O → DCMP + H+ + Diphosphate  (cytosol)
   Genes: WP_013932082.1

70. 5'-nucleotidase (dCMP) (NTD3), EC 3.1.3.89
   DCMP + H2O → Deoxycytidine + Phosphate  (cytosol)
   Genes: WP_013932349.1

71. Deoxycytidine deaminase (DCYTD), EC 3.5.4.5
   Deoxycytidine + H+ + H2O → Deoxyuridine + Ammonium  (cytosol)
   Genes: WP_013932280.1

72. DTMP kinase (DTMPK), EC 2.7.4.9
   ATP + DTMP ⇌ ADP + DTDP  (cytosol)
   Genes: WP_013932154.1

73. Nucleoside-diphosphate kinase (ATP:dTDP) (NDPK4), EC 2.7.4.6
   ATP + DTDP ⇌ ADP + DTTP  (cytosol)

74. Nucleoside triphosphate pyrophosphorylase (dttp) (NTPP7), EC 3.6.1.19
   DTTP + H2O → DTMP + H+ + Diphosphate  (cytosol)
   Genes: WP_013932082.1

75. 5'-nucleotidase (dTMP) (NTD5), EC 3.1.3.89
   DTMP + H2O → Phosphate + Thymidine  (cytosol)
   Genes: WP_013932349.1 or WP_013932441.1

76. Thymidine kinase (ATP:thymidine) (TMDK1), EC 2.7.1.21
   ATP + Thymidine → ADP + DTMP + H+  (cytosol)
   Genes: WP_013931754.1